Protein neddylation in Rosa chinensis

Class: Protein modification. Proteins placed by automatic annotation (unreviewed entries).

Other members. Genes: RchiOBHm_Chr4g0417521 (A0A2P6QX59), RchiOBHm_Chr2g0159271 (A0A2P6S295), RchiOBHm_Chr1g0328651 (A0A2P6SAW2), RchiOBHm_Chr1g0343821 (A0A2P6SEC1)
